Hexose metabolism in Pseudoleptotrichia goodfellowii F0264

Class: Carbohydrate metabolism. Proteins placed by automatic annotation (unreviewed entries).

Member: aldose 1-epimerase (EC 5.1.3.3). Genes: HMPREF0554_1562 (D0GID4)
  alpha-D-glucose = beta-D-glucose [RHEA:10264]
